One subsystem of AGORA2 Prevotella micans F0438, a genome-scale metabolic model of Prevotella micans F0438, version 2.01: 4 reactions and 5 genes.
Reactions are grouped by the subsystem they have in other AGORA2 strains.

reaction | equation | compartment | EC | gene rule | PMID
Erythrose 4-phosphate dehydrogenase | D-Erythrose 4-phosphate + H2O + NAD+ ⇌ 4-Phospho-D-erythronate + 2 H+ + NADH | cytoplasm | 1.2.1.72 | HMPREF9140_RS07810 | -
Pyridoxine biosynthesis glutamine amidotransferase | Glyceraldehyde 3-phosphate + L-glutamine + D-ribulose 5-phosphate(2-) → L-glutamate + 3 H2O + H+ + phosphate + Pyridoxal 5-phosphate | cytoplasm | 2.4.2.- | HMPREF9140_RS02565 or HMPREF9140_RS02570 | -
O-Phospho-4-hydroxy-L-threonine:2-oxoglutarate aminotransferase | L-glutamate + 2-Oxo-3-hydroxy-4-phosphobutanoate ⇌ 2-Oxoglutarate + O-Phospho-4-hydroxy-L-threonine | cytoplasm | 2.6.1.52 | HMPREF9140_RS00530 | -
NAD-dependent threonine 4-phosphate dehydrogenase | NAD+ + O-Phospho-4-hydroxy-L-threonine ⇌ 2-Amino-3-oxo-4-phosphonooxybutyrate + H+ + NADH | cytoplasm | 1.1.1.262 | HMPREF9140_RS06105 | -

Subsystem: Vitamin B6 metabolism